Organism: Ptilonorhynchus violaceus. Proteins placed by automatic annotation (unreviewed entries).

Sub-pathway: orotate from (S)-dihydroorotate (quinone route)
Step 1 of 1: dihydroorotate dehydrogenase (quinone) (EC 1.3.5.2). Genes: Dhodh (PTIVIO_R08391, A0A7K6C4V9)
  (S)-dihydroorotate + a quinone = orotate + a quinol [RHEA:30187]

Sub-pathway: UMP from orotate
Step 2 of 2: orotidine-5'-phosphate decarboxylase (EC 4.1.1.23); orotate phosphoribosyltransferase (EC 2.4.2.10). Genes: Umps (PTIVIO_R02320, A0A7K6CC54)
  orotidine 5'-phosphate + H(+) = UMP + CO2 [RHEA:11596]
  orotidine 5'-phosphate + diphosphate = orotate + 5-phospho-alpha-D-ribose 1-diphosphate [RHEA:10380]

Pathway: UMP biosynthesis via de novo pathway (pyrimidine metabolism) in Ptilonorhynchus violaceus.
